Pathway: Nicotinate and nicotinamide metabolism - Desulfitobacterium dehalogenans
KEGG pathway ddh00760
Organism: Desulfitobacterium dehalogenans (Prokaryotes > Bacteria > Clostridia > Desulfitobacterium)
Genes are placed on KEGG's reference pathway by orthology. The organism may not use every step.
Class: Metabolism > Metabolism of cofactors and vitamins

## NAD biosynthesis, aspartate => quinolinate => NAD (module M00115, complete in this genome)
1) L-Aspartate => Iminoaspartate. L-Aspartate + Oxygen <=> Iminoaspartate + Hydrogen peroxide (R00481, EC 1.4.3.16). Catalysed by L-aspartate oxidase: Desde_0125.
2) Iminoaspartate => Quinolinate. Quinolinate + 2 H2O + Orthophosphate <=> Iminoaspartate + Glycerone phosphate (R04292, EC 2.5.1.72). Catalysed by quinolinate synthase: Desde_0794.
3) Quinolinate => Nicotinate D-ribonucleotide. Nicotinate D-ribonucleotide + Diphosphate + CO2 <=> Quinolinate + 5-Phospho-alpha-D-ribose 1-diphosphate (R03348, EC 2.4.2.19). Catalysed by nicotinate-nucleotide pyrophosphorylase (carboxylating): Desde_0126.
4) Nicotinate D-ribonucleotide <=> Deamino-NAD+. ATP + Nicotinate D-ribonucleotide <=> Diphosphate + Deamino-NAD+ (R03005, EC 2.7.7.18). Catalysed by nicotinate-nucleotide adenylyltransferase: Desde_3706.
5) Deamino-NAD+ => NAD+. ATP + Deamino-NAD+ + Ammonia <=> AMP + Diphosphate + NAD+ (R00189, EC 6.3.1.5). Catalysed by NAD+ synthase: Desde_0664.

## Further reactions
- Maleic acid <=> Fumarate (R01087, EC 5.2.1.1). Catalysed by maleate isomerase: Desde_0317.
- Nicotinate D-ribonucleotide <=> Nicotinate. Nicotinate D-ribonucleotide + Diphosphate + ADP + Orthophosphate <=> Nicotinate + 5-Phospho-alpha-D-ribose 1-diphosphate + ATP + H2O + H+ (R01724, EC 6.3.4.21). Catalysed by nicotinate phosphoribosyltransferase: Desde_0663.
- Nicotinate D-ribonucleotide => Nicotinate D-ribonucleoside. Nicotinate D-ribonucleotide + H2O <=> Nicotinate D-ribonucleoside + Orthophosphate (R03346, EC 3.1.3.5). Catalysed by 5'/3'-nucleotidase: Desde_2446.
- Nicotinate D-ribonucleoside <=> Nicotinate. Nicotinate D-ribonucleoside + Orthophosphate <=> Nicotinate + alpha-D-Ribose 1-phosphate + H+ (R02295, EC 2.4.2.1). Catalysed by purine-nucleoside phosphorylase: Desde_2884.
- Nicotinamide D-ribonucleotide <=> NAD+. ATP + Nicotinamide D-ribonucleotide <=> Diphosphate + NAD+ (R00137, EC 2.7.7.18). Catalysed by nicotinate-nucleotide adenylyltransferase: Desde_3706.
- NAD+ => NADP+. ATP + NAD+ <=> ADP + NADP+ (R00104, EC 2.7.1.23). Catalysed by NAD+ kinase: Desde_2917.
- Nicotinamide D-ribonucleotide => Nicotinamide-beta-riboside. Nicotinamide D-ribonucleotide + H2O <=> Nicotinamide-beta-riboside + Orthophosphate (R02323, EC 3.1.3.5). Catalysed by 5'/3'-nucleotidase: Desde_2446.
- Nicotinamide-beta-riboside <=> Nicotinamide. Nicotinamide-beta-riboside + Orthophosphate <=> Nicotinamide + alpha-D-Ribose 1-phosphate (R02294, EC 2.4.2.1). Catalysed by purine-nucleoside phosphorylase: Desde_2884.

## Modules complete in this genome
- NAD biosynthesis, aspartate => quinolinate => NAD (M00115)
